A KEGG organism pathway
Organism: Lacticaseibacillus paracasei BL23 (Prokaryotes > Bacteria > Bacilli > Lacticaseibacillus)
Genes are placed on KEGG's reference pathway by orthology. The organism may not use every step.

## Genes
* fthC (LCABL_08020): 5-formyltetrahydrofolate cyclo-ligase [K01934; EC 6.3.3.2]
* folA (LCABL_16080): Dihydrofolate reductase [K00287; EC 1.5.1.3]
* glyA (LCABL_13800): Serine hydroxymethyltransferase (Serine methylase) (SHMT) [K00600; EC 2.1.2.1]
* thyA (LCABL_16070): Thymidylate synthase (TS) (TSase) [K00560; EC 2.1.1.45]

The pathway described above: Folate transport and metabolism - Lacticaseibacillus paracasei BL23
KEGG pathway lcb04981
Class: Organismal Systems > Digestive system
